Valine, leucine and isoleucine biosynthesis - Pseudomonas fluorescens SBW25
KEGG pathway pfs00290
Organism: Pseudomonas fluorescens SBW25 (Prokaryotes > Bacteria > other Gammaproteobacteria > Pseudomonas)
Genes are placed on KEGG's reference pathway by orthology. The organism may not use every step.
Class: Metabolism > Amino acid metabolism

Valine/isoleucine biosynthesis, pyruvate => valine / 2-oxobutanoate => isoleucine (module M00019, complete in this genome)
Step 1: Pyruvate => (S)-2-Acetolactate. (S)-2-Acetolactate + CO2 <=> 2 Pyruvate (R00226, EC 2.2.1.6). Catalysed by acetolactate synthase I/II/III large subunit: PFLU_1503, PFLU_3087, PFLU_5220; acetolactate synthase I/III small subunit: PFLU_5219.
Step 2: (S)-2-Acetolactate <=> 3-Hydroxy-3-methyl-2-oxobutanoic acid (R05071, EC 1.1.1.86). Catalysed by ketol-acid reductoisomerase: PFLU_5218.
Step 3: 3-Hydroxy-3-methyl-2-oxobutanoic acid <=> (R)-2,3-Dihydroxy-3-methylbutanoate. (R)-2,3-Dihydroxy-3-methylbutanoate + NADP+ <=> 3-Hydroxy-3-methyl-2-oxobutanoic acid + NADPH + H+ (R04440, EC 1.1.1.86). Catalysed by ketol-acid reductoisomerase: PFLU_5218.
- Alternative to steps 2-3: (S)-2-Acetolactate => (R)-2,3-Dihydroxy-3-methylbutanoate. (R)-2,3-Dihydroxy-3-methylbutanoate + NADP+ <=> (S)-2-Acetolactate + NADPH + H+ (R04439, EC 1.1.1.86). Catalysed by ketol-acid reductoisomerase: PFLU_5218.
Step 4: (R)-2,3-Dihydroxy-3-methylbutanoate => 3-Methyl-2-oxobutanoic acid. (R)-2,3-Dihydroxy-3-methylbutanoate <=> 3-Methyl-2-oxobutanoic acid + H2O (R04441, EC 4.2.1.9). Catalysed by dihydroxy-acid dehydratase: ilvD (PFLU_5797).
Step 5: 3-Methyl-2-oxobutanoic acid => L-Valine. L-Valine + 2-Oxoglutarate <=> 3-Methyl-2-oxobutanoic acid + L-Glutamate (R01214, EC 2.6.1.42). Catalysed by branched-chain amino acid aminotransferase: PFLU_3968.
Step 6: New starting compound: 2-Oxobutanoate => (S)-2-Aceto-2-hydroxybutanoate. Pyruvate + 2-Oxobutanoate <=> (S)-2-Aceto-2-hydroxybutanoate + CO2 (R08648, EC 2.2.1.6). Catalysed by acetolactate synthase I/II/III large subunit: PFLU_1503, PFLU_3087, PFLU_5220; acetolactate synthase I/III small subunit: PFLU_5219.
Step 7: (S)-2-Aceto-2-hydroxybutanoate <=> (R)-3-Hydroxy-3-methyl-2-oxopentanoate (R05069, EC 1.1.1.86). Catalysed by ketol-acid reductoisomerase: PFLU_5218.
Step 8: (R)-3-Hydroxy-3-methyl-2-oxopentanoate <=> (R)-2,3-Dihydroxy-3-methylpentanoate. (R)-2,3-Dihydroxy-3-methylpentanoate + NADP+ <=> (R)-3-Hydroxy-3-methyl-2-oxopentanoate + NADPH + H+ (R05068, EC 1.1.1.86). Catalysed by ketol-acid reductoisomerase: PFLU_5218.
Step 9: (R)-2,3-Dihydroxy-3-methylpentanoate => (S)-3-Methyl-2-oxopentanoic acid. (R)-2,3-Dihydroxy-3-methylpentanoate <=> (S)-3-Methyl-2-oxopentanoic acid + H2O (R05070, EC 4.2.1.9). Catalysed by dihydroxy-acid dehydratase: ilvD.
Step 10: (S)-3-Methyl-2-oxopentanoic acid => L-Isoleucine. L-Isoleucine + 2-Oxoglutarate <=> (S)-3-Methyl-2-oxopentanoic acid + L-Glutamate (R02199, EC 2.6.1.42). Catalysed by branched-chain amino acid aminotransferase: PFLU_3968.

Leucine biosynthesis, 2-oxoisovalerate => 2-oxoisocaproate (module M00432, complete in this genome)
Step 1: 3-Methyl-2-oxobutanoic acid + Acetyl-CoA => alpha-Isopropylmalate. alpha-Isopropylmalate + CoA <=> Acetyl-CoA + 3-Methyl-2-oxobutanoic acid + H2O (R01213, EC 2.3.3.13). Catalysed by 2-isopropylmalate synthase: PFLU_5050.
Step 2: alpha-Isopropylmalate <=> (2R,3S)-3-Isopropylmalate. alpha-Isopropylmalate <=> 2-Isopropylmaleate + H2O (R03968, EC 4.2.1.33). Catalysed by 3-isopropylmalate/(R)-2-methylmalate dehydratase large subunit: leuC (PFLU_2049), PFLU_4196; 3-isopropylmalate/(R)-2-methylmalate dehydratase small subunit: leuD (PFLU_2050), PFLU_4195. Then: (2R,3S)-3-Isopropylmalate <=> 2-Isopropylmaleate + H2O (R04001, EC 4.2.1.33). Catalysed by 3-isopropylmalate/(R)-2-methylmalate dehydratase large subunit: leuC, PFLU_4196; 3-isopropylmalate/(R)-2-methylmalate dehydratase small subunit: leuD, PFLU_4195.
Step 3: (2R,3S)-3-Isopropylmalate => 4-Methyl-2-oxopentanoate. (2R,3S)-3-Isopropylmalate + NAD+ <=> (2S)-2-Isopropyl-3-oxosuccinate + NADH + H+ (R04426, EC 1.1.1.85). Catalysed by 3-isopropylmalate dehydrogenase: PFLU_4193. Then: 4-Methyl-2-oxopentanoate + CO2 <=> (2S)-2-Isopropyl-3-oxosuccinate (R01652). Non-enzymatic.

Isoleucine biosynthesis, pyruvate => 2-oxobutanoate (module M00535, partly present)
Step 1: Pyruvate => (R)-2-Methylmalate. Reaction R07399. No gene is listed for this step.
Step 2: (R)-2-Methylmalate => 2-Methylmaleate. (R)-2-Methylmalate <=> 2-Methylmaleate + H2O (R03896, EC 4.2.1.35). Catalysed by 3-isopropylmalate/(R)-2-methylmalate dehydratase large subunit: leuC, PFLU_4196; 3-isopropylmalate/(R)-2-methylmalate dehydratase small subunit: leuD, PFLU_4195.
Step 3: 2-Methylmaleate => D-erythro-3-Methylmalate. 2-Methylmaleate + H2O <=> D-erythro-3-Methylmalate (R03898, EC 4.2.1.35). Catalysed by 3-isopropylmalate/(R)-2-methylmalate dehydratase large subunit: leuC, PFLU_4196; 3-isopropylmalate/(R)-2-methylmalate dehydratase small subunit: leuD, PFLU_4195.
Step 4: D-erythro-3-Methylmalate => 2-Oxobutanoate. 2-Oxobutanoate + CO2 + NADH + H+ <=> D-erythro-3-Methylmalate + NAD+ (R00994, EC 1.1.1.85). Catalysed by 3-isopropylmalate dehydrogenase: PFLU_4193.

Further reactions
- L-Threonine => 2-Oxobutanoate. L-Threonine <=> 2-Oxobutanoate + Ammonia (R00996, EC 4.3.1.19). Catalysed by threonine dehydratase: ilvA (PFLU_5823).
- 3-Methyl-2-oxobutanoic acid <=> L-Valine. L-Valine + Pyruvate <=> 3-Methyl-2-oxobutanoic acid + L-Alanine (R01215, EC 2.6.1.66). Catalysed by alanine-synthesizing transaminase: PFLU_1731.
- 3-Methyl-2-oxobutanoic acid => L-Valine. L-Valine + H2O + NAD+ <=> 3-Methyl-2-oxobutanoic acid + Ammonia + NADH + H+ (R01434, EC 1.4.1.9). Catalysed by leucine dehydrogenase: PFLU_1030.
- (S)-3-Methyl-2-oxopentanoic acid => L-Isoleucine. L-Isoleucine + NAD+ + H2O <=> (S)-3-Methyl-2-oxopentanoic acid + Ammonia + NADH + H+ (R02196, EC 1.4.1.9). Catalysed by leucine dehydrogenase: PFLU_1030.
- L-Leucine <=> 4-Methyl-2-oxopentanoate. L-Leucine + H2O + NAD+ <=> 4-Methyl-2-oxopentanoate + Ammonia + NADH + H+ (R01088, EC 1.4.1.9). Catalysed by leucine dehydrogenase: PFLU_1030.
- L-Leucine <=> 4-Methyl-2-oxopentanoate. L-Leucine + 2-Oxoglutarate <=> 4-Methyl-2-oxopentanoate + L-Glutamate (R01090, EC 2.6.1.42). Catalysed by branched-chain amino acid aminotransferase: PFLU_3968.

Compounds on the reference map, across all species
Pyruvate; Acetyl-CoA; 2-Oxobutanoate; L-Leucine; 3-Methyl-2-oxobutanoic acid; L-Valine; L-Threonine; 4-Methyl-2-oxopentanoate; L-Isoleucine; (S)-3-Methyl-2-oxopentanoic acid; 2-Methylmaleate; alpha-Isopropylmalate; (R)-2-Methylmalate; 2-Isopropylmaleate; 3-Hydroxy-3-methyl-2-oxobutanoic acid; (2S)-2-Isopropyl-3-oxosuccinate; (R)-2,3-Dihydroxy-3-methylbutanoate; (2R,3S)-3-Isopropylmalate; (S)-2-Aceto-2-hydroxybutanoate; (R)-2,3-Dihydroxy-3-methylpentanoate; (S)-2-Acetolactate; D-erythro-3-Methylmalate; (R)-3-Hydroxy-3-methyl-2-oxopentanoate

Modules complete in this genome
- Valine/isoleucine biosynthesis, pyruvate => valine / 2-oxobutanoate => isoleucine (M00019)
- Isoleucine biosynthesis, threonine => 2-oxobutanoate => isoleucine (M00570)
- Leucine biosynthesis, 2-oxoisovalerate => 2-oxoisocaproate (M00432)

Related pathways
- Glycine, serine and threonine metabolism; Valine, leucine and isoleucine degradation; Pyruvate metabolism
